Organism: Homo sapiens
Evidence: text mining, prediction, high-throughput screens or automatic expansion of pathway diagrams; not curated as such by hand

Text-mined or predicted regulation:
AR (Androgen receptor) regulates transcription of [this gene product] [HTRIdb, ReMap, DoRothEA confidence D; PMID 20610535]
Transcription factors without a cited paper, each regulates transcription of [this gene product]: AHR, ARNT, EOMES, MAFB, NCOA3, NFE2L1, PCGF2, POU4F2, SPIB [ReMap, DoRothEA confidence D]; CEBPA [JASPAR, PAZAR, DoRothEA confidence C]; CTCF [PAZAR, ReMap, DoRothEA confidence B]; E2F1, ESR1, FOS, FOXA1, GATA3, SOX2, STAT1, TFAP2C, VDR [PAZAR, DoRothEA confidence D]; MITF [ARACNe-GTEx, PAZAR, DoRothEA confidence D]; PDX1 [HOCOMOCO, ReMap, DoRothEA confidence C]

Target: MTUS2
Identifier: Q5JR59
Protein name: Microtubule-associated tumor suppressor candidate 2